# Bacterial chemotaxis - Dickeya dadantii 3937
KEGG pathway ddd02030
Organism: Dickeya dadantii 3937 (Prokaryotes > Bacteria > Enterobacteria > Dickeya)
Genes are placed on KEGG's reference pathway by orthology. The organism may not use every step.
Class: Cellular Processes > Cell motility

Interactions and regulation (reference wiring, genes placed by orthology)
* cheA activates cheY, cheB and Dda3937_02985 [cheV] by phosphorylation.
* cheB activates and inhibits cheD group (cheD, chmX, Dda3937_01934 [mcp], Dda3937_03899 [mcp], Dda3937_01559 [mcp], Dda3937_00072 [mcp], Dda3937_03501 [mcp], Dda3937_03500 [mcp], Dda3937_03499 [mcp], Dda3937_03498 [mcp], Dda3937_01162 [mcp], Dda3937_02023 [mcp], Dda3937_02025 [mcp], Dda3937_02026 [mcp], Dda3937_02027 [mcp], Dda3937_02872 [mcp], Dda3937_01200 [mcp], Dda3937_02184 [mcp], Dda3937_00027 [mcp], Dda3937_03462 [mcp], Dda3937_01861 [mcp], Dda3937_02635 [mcp], Dda3937_02614 [mcp], Dda3937_00563 [tsr], Dda3937_00105 [tsr], Dda3937_01293 [tsr], Dda3937_02163 [tsr], Dda3937_00170 [tsr], Dda3937_02606 [tsr], Dda3937_00625 [tar], Dda3937_00626 [tar], Dda3937_03778 [tar], Dda3937_00992 [tar], Dda3937_01632 [tar], Dda3937_02970 [tar], Dda3937_03142 [tar], Dda3937_02665 [trg], Dda3937_02787 [trg]) and Dda3937_00107 [aer]/Dda3937_00184 [aer] by demethylation.
* Dda3937_00107 [aer]/Dda3937_00184 [aer] activates the complex of cheW + cheA.
* cheD group activates the complex of cheW + cheA.
* cheY acts indirectly on the complex of fliN + fliM + fliG.
* The complex of fliN + fliM + fliG acts indirectly on the complex of motA + motB.
* cheR activates and inhibits cheD group and Dda3937_00107 [aer]/Dda3937_00184 [aer] by methylation.
* cheZ inhibits cheY by dephosphorylation.
* fliN inhibits cheY by dephosphorylation.
* D-Ribose activates rbsB.
* rbsB activates chmX/Dda3937_02665 [trg]/Dda3937_02787 [trg].
* chmX/Dda3937_02665 [trg]/Dda3937_02787 [trg] activates the complex of cheW + cheA.
* D-Galactose activates mglB.
* mglB activates chmX/Dda3937_02665 [trg]/Dda3937_02787 [trg].
* Dipeptide activates dppA/Dda3937_02905 [dppA].
* Serine activates Dda3937_00563 [tsr] group (cheD, Dda3937_00563 [tsr], Dda3937_00105 [tsr], Dda3937_01293 [tsr], Dda3937_02163 [tsr], Dda3937_00170 [tsr], Dda3937_02606 [tsr]).
* Dda3937_00563 [tsr] group activates the complex of cheW + cheA.
* L-Aspartate activates Dda3937_00625 [tar] group (Dda3937_00625 [tar], Dda3937_00626 [tar], Dda3937_03778 [tar], Dda3937_00992 [tar], Dda3937_01632 [tar], Dda3937_02970 [tar], Dda3937_03142 [tar]).
* Dda3937_00625 [tar] group activates the complex of cheW + cheA.

Genes
* Dda3937_01934: Methyl-accepting chemotaxis protein [K03406]
* Dda3937_03899: Methyl-accepting chemotaxis protein I (serine chemoreceptor protein) [K03406]
* Dda3937_01559: Methyl-accepting chemotaxis protein I (serine chemoreceptor protein) [K03406]
* Dda3937_00072: Methyl-accepting chemotaxis protein I (serine chemoreceptor protein) [K03406]
* Dda3937_03501: Methyl-accepting chemotaxis protein II (aspartate chemoreceptor protein) [K03406]
* Dda3937_03500: Methyl-accepting chemotaxis protein II (aspartate chemoreceptor protein) [K03406]
* Dda3937_03499: Methyl-accepting chemotaxis protein II (aspartate chemoreceptor protein) [K03406]
* Dda3937_03498: Methyl-accepting chemotaxis protein III (ribose and galactose chemoreceptor protein) [K03406]
* Dda3937_01162: Methyl-accepting chemotaxis protein I (serine chemoreceptor protein) [K03406]
* Dda3937_02023: Methyl-accepting chemotaxis protein [K03406]
* Dda3937_02025: Methyl-accepting chemotaxis protein [K03406]
* Dda3937_02026: Methyl-accepting chemotaxis protein [K03406]
* Dda3937_02027: Methyl-accepting chemotaxis protein [K03406]
* Dda3937_02872: Methyl-accepting chemotaxis protein [K03406]
* Dda3937_01200: methyl-accepting chemotaxis protein [K03406]
* Dda3937_02184: Methyl-accepting chemotaxis protein II (aspartate chemoreceptor protein) [K03406]
* Dda3937_00027: Methyl-accepting chemotaxis protein [K03406]
* Dda3937_03462: Methyl-accepting chemotaxis protein I (serine chemoreceptor protein) [K03406]
* Dda3937_01861: Probable methyl-accepting chemotaxis transducer transmembrane protein [K03406]
* Dda3937_02635: Methyl-accepting chemotaxis protein [K03406]
* Dda3937_02614: Methyl-accepting chemotaxis protein [K03406]
* Dda3937_00563: Methyl-accepting chemotaxis protein I (serine chemoreceptor protein) [K05874]
* cheD (Dda3937_02779): Methyl-accepting chemotaxis protein I (serine chemoreceptor protein) [K05874]
* Dda3937_00105: Methyl-accepting chemotaxis protein I (serine chemoreceptor protein) [K05874]
* Dda3937_01293: Methyl-accepting chemotaxis protein [K05874]
* Dda3937_02163: Methyl-accepting chemotaxis protein I (serine chemoreceptor protein) [K05874]
* Dda3937_00170: Methyl-accepting chemotaxis protein II (aspartate chemoreceptor protein) [K05874]
* Dda3937_02606: Methyl-accepting chemotaxis protein I (serine chemoreceptor protein) [K05874]
* Dda3937_00625: Methyl-accepting chemotaxis protein [K05875]
* Dda3937_00626: Methyl-accepting chemotaxis protein [K05875]
* Dda3937_03778: Methyl-accepting chemotaxis protein [K05875]
* Dda3937_00992: Methyl-accepting chemotaxis protein [K05875]
* Dda3937_01632: Methyl-accepting chemotaxis protein [K05875]
* Dda3937_02970: Methyl-accepting chemotaxis protein [K05875]
* Dda3937_03142: Methyl-accepting chemotaxis protein [K05875]
* Dda3937_02665: Methyl-accepting chemotaxis protein III (ribose and galactose chemoreceptor protein) [K05876]
* Dda3937_02787: Methyl-accepting chemotaxis protein III (ribose and galactose chemoreceptor protein) [K05876]
* chmX (Dda3937_00404): Methyl-accepting chemotaxis protein III (ribose and galactose chemoreceptor protein) [K05876]
* Dda3937_00107: Aerotaxis sensor receptor protein [K03776]
* Dda3937_00184: Aerotaxis sensor receptor protein [K03776]
* rbsB (Dda3937_02358): periplasmic-binding component of an ABC superfamily D-ribose transporter [K10439]
* mglB (Dda3937_02518): galactose-binding transport protein; receptor for galactose taxis [K10540]
* dppA (Dda3937_02540): dipeptide ABC transporter, periplasmic component [K12368]
* Dda3937_02905: dipeptide binding protein [K12368]
* cheA (Dda3937_02781): Chemotaxis protein CheA [K03407; EC 2.7.13.3]
* cheW (Dda3937_02780): Positive regulator of CheA protein activity (CheW) [K03408]
* cheY (Dda3937_02776): Chemotaxis regulator - transmits chemoreceptor signals to flagelllar motor components CheY [K03413]
* cheZ (Dda3937_02775): Chemotaxis response - phosphatase CheZ [K03414]
* cheB (Dda3937_02777): Chemotaxis response regulator protein-glutamate methylesterase CheB [K03412; EC 3.1.1.61, 3.5.1.44]
* Dda3937_02985: Chemotaxis protein CheV [K03415]
* cheR (Dda3937_02778): Chemotaxis protein methyltransferase CheR [K00575; EC 2.1.1.80]
* fliG (Dda3937_02225): Flagellar motor switch protein fliG [K02410]
* fliM (Dda3937_02219): Flagellar motor switch protein fliM [K02416]
* fliN (Dda3937_02218): Flagellar motor switch protein fliN [K02417]
* motA (Dda3937_02783): Flagellar motor rotation protein motA [K02556]
* motB (Dda3937_02782): Flagellar motor rotation protein motB [K02557]
